Urate degradation in Caldimonas brevitalea

Class: Purine metabolism. Proteins placed by automatic annotation (unreviewed entries).

Other members. Genes: AAW51_4421 (A0A0G3BNY3)
